Fatty acid biosynthesis in Moraxella pluranimalium

Class: Lipid metabolism. Proteins placed by automatic annotation (unreviewed entries).

Member: enoyl-[acyl-carrier-protein] reductase (NADH) (EC 1.3.1.9). Genes: B0680_00795 (A0A1T0CUD1)
  a 2,3-saturated acyl-[ACP] + NAD(+) = a (2E)-enoyl-[ACP] + NADH + H(+) [RHEA:10240]
Member: 3-oxoacyl-[acyl-carrier-protein] reductase (EC 1.1.1.100). Genes: fabG (B0680_09680, A0A1T0CIK4)
  a (3R)-hydroxyacyl-[ACP] + NADP(+) = a 3-oxoacyl-[ACP] + NADPH + H(+) [RHEA:17397]
Member: beta-ketoacyl-[acyl-carrier-protein] synthase I (EC 2.3.1.41). Genes: B0680_04970 (A0A1T0CP71)
  a fatty acyl-[ACP] + malonyl-[ACP] + H(+) = a 3-oxoacyl-[ACP] + holo-[ACP] + CO2 [RHEA:22836]
  (3Z)-decenoyl-[ACP] + malonyl-[ACP] + H(+) = 3-oxo-(5Z)-dodecenoyl-[ACP] + holo-[ACP] + CO2 [RHEA:54940]
Member: beta-ketoacyl-[acyl-carrier-protein] synthase I (EC 2.3.1.41); beta-ketoacyl-[acyl-carrier-protein] synthase II (EC 2.3.1.179). Genes: B0680_10325 (A0A1T0CF17)
  a fatty acyl-[ACP] + malonyl-[ACP] + H(+) = a 3-oxoacyl-[ACP] + holo-[ACP] + CO2 [RHEA:22836]
  (9Z)-hexadecenoyl-[ACP] + malonyl-[ACP] + H(+) = 3-oxo-(11Z)-octadecenoyl-[ACP] + holo-[ACP] + CO2 [RHEA:55040]
Other members. Genes: acpP (B0680_09670, A0A1T0CIC6), B0680_09355 (A0A1T0CJW9), B0680_03840 (A0A1T0CQV3)
